Pathway: Carbapenem biosynthesis - Tropicibacter oceani
KEGG pathway try00332
Organism: Tropicibacter oceani (Prokaryotes > Bacteria > Alphaproteobacteria > Tropicibacter)
Genes are placed on KEGG's reference pathway by orthology. The organism may not use every step.
Class: Metabolism > Biosynthesis of other secondary metabolites

Carbapenems are broad-spectrum beta-lactam antibiotics, which are often considered as the antibiotics of last resort. A naturally occurring carbapenem, thienamycin, was first discovered in Streptomyces cattleya. This diagram shows how a simple carbapenem, carbapenem-3-carboxylate, is synthesized from malonyl-CoA and pyrroline-5-carboxylate. For structurally complex carbapenems, such as thienamycin, olivanic acid, epi-thienamycin and carbapenems of the OA-6129 group, uncertainty remains about the mechanism and timing for the inversion of the C-5 carbapenam bridgehead, the desaturation of the C-2/C-3 bond and the attachment of the C-2 and C-6 side chains.

## Reactions
* L-Glutamate => L-Glutamyl 5-phosphate. ATP + L-Glutamate <=> ADP + L-Glutamyl 5-phosphate (R00239, EC 2.7.2.11). Catalysed by glutamate 5-kinase: proB (QF118_13615).
* L-Glutamyl 5-phosphate => L-Glutamate 5-semialdehyde. L-Glutamate 5-semialdehyde + Orthophosphate + NADP+ <=> L-Glutamyl 5-phosphate + NADPH + H+ (R03313, EC 1.2.1.41). Catalysed by glutamate-5-semialdehyde dehydrogenase: QF118_13610.
